Peptidoglycan recycling in Moraxella cuniculi DSM 21768

Class: Cell wall biogenesis. Proteins placed by automatic annotation (unreviewed entries).

Member: anhydro-N-acetylmuramic acid kinase (EC 2.7.1.170). Genes: anmK (SAMN02745664_102135, A0A1N7DUT0)
  1,6-anhydro-N-acetyl-beta-muramate + ATP + H2O = N-acetyl-D-muramate 6-phosphate + ADP + H(+) [RHEA:24952]
Member: UDP-N-acetylmuramate L-alanyl-gamma-D-glutamyl-meso-2,6-diaminoheptanedioate ligase (EC 6.3.2.45). Genes: mpl (SAMN02745664_102108, A0A1N7DTP8)
  UDP-N-acetyl-alpha-D-muramate + L-alanyl-gamma-D-glutamyl-meso-2,6-diaminopimelate + ATP = UDP-N-acetyl-alpha-D-muramoyl-L-alanyl-gamma-D-glutamyl-meso-2,6-diaminopimelate + ADP + phosphate + H(+) [RHEA:29563]
Other members. Genes: nagZ (SAMN02745664_10347, A0A1N7E398)
